Organism: Pomatorhinus ruficollis. Proteins placed by automatic annotation (unreviewed entries).

Sub-pathway: 5-phospho-alpha-D-ribose 1-diphosphate from D-ribose 5-phosphate (route I)
Step 1 of 1: ribose-phosphate diphosphokinase (EC 2.7.6.1). Genes: Prps2 (PORRUF_R05121, A0A7L4J054)
  D-ribose 5-phosphate + ATP = 5-phospho-alpha-D-ribose 1-diphosphate + AMP + H(+) [RHEA:15609]

Pathway: 5-phospho-alpha-D-ribose 1-diphosphate biosynthesis (metabolic intermediate biosynthesis) in Pomatorhinus ruficollis.
